Mannose type O-glycan biosynthesis - Mycobacterium vicinigordonae
KEGG pathway mgor00515
Organism: Mycobacterium vicinigordonae (Prokaryotes > Bacteria > Actinomycetota > Mycobacterium)
Projected from a reference pathway through KEGG orthologs, so not all of it need apply to this organism.
Class: Metabolism > Glycan biosynthesis and metabolism

[Reactions]
* Dolichyl phosphate D-mannose + [Protein]-L-serine => (Man)1 (Ser/Thr)1. Dolichyl phosphate D-mannose + [Protein]-L-serine <=> Dolichyl phosphate + G13027 (R07620, EC 2.4.1.109). Catalysed by dolichyl-phosphate-mannose-protein mannosyltransferase: H0P51_23055.
